L-threonine biosynthesis in Corynebacterium diphtheriae NCTC 13129

Class: Amino-acid biosynthesis. Proteins placed by automatic annotation (unreviewed entries).

Sub-pathway: L-threonine from L-aspartate
Step 1 of 5: aspartate kinase (EC 2.7.2.4). Genes: lysC (DIP0277, Q6NJW6)
  L-aspartate + ATP = 4-phospho-L-aspartate + ADP [RHEA:23776]
Step 2 of 5: aspartate-semialdehyde dehydrogenase (EC 1.2.1.11). Genes: asd (DIP0279, Q6NJW4)
  L-aspartate 4-semialdehyde + phosphate + NADP(+) = 4-phospho-L-aspartate + NADPH + H(+) [RHEA:24284]
Step 3 of 5: homoserine dehydrogenase (EC 1.1.1.3). Genes: thrA (DIP1036, Q6NHU4)
  L-homoserine + NAD(+) = L-aspartate 4-semialdehyde + NADH + H(+) [RHEA:15757]
  L-homoserine + NADP(+) = L-aspartate 4-semialdehyde + NADPH + H(+) [RHEA:15761]
Step 5 of 5: threonine synthase (EC 4.2.3.1). Genes: thrC (DIP1666, Q6NG64)
  O-phospho-L-homoserine + H2O = L-threonine + phosphate [RHEA:10840]
